Urea cycle in Aquarana catesbeiana

Class: Nitrogen metabolism. Proteins placed by automatic annotation (unreviewed entries).

Sub-pathway: L-ornithine and urea from L-arginine
Step 1 of 1: arginase (EC 3.5.3.1). Genes: AB205_0034830 (A0A2G9NAZ7)
  L-arginine + H2O = urea + L-ornithine [RHEA:20569]
